# Starch and sucrose metabolism - Hyphomicrobium denitrificans ATCC 51888
KEGG pathway hdn00500
Organism: Hyphomicrobium denitrificans ATCC 51888 (Prokaryotes > Bacteria > Alphaproteobacteria > Hyphomicrobium)
The steps and any description are KEGG's general ones. This genome's genes are matched to them by orthology.
Class: Metabolism > Carbohydrate metabolism

## Reactions
  D-Glucose 1-phosphate => UDP-glucose. UTP + D-Glucose 1-phosphate <=> Diphosphate + UDP-glucose (R00289, EC 2.7.7.9). Catalysed by UTP--glucose-1-phosphate uridylyltransferase: Hden_2657.
  D-Glucose 1-phosphate <=> D-Glucose 6-phosphate (R08639, EC 5.4.2.2). Catalysed by phosphomannomutase / phosphoglucomutase: Hden_1865.
  D-Glucose 6-phosphate <=> D-Fructose 6-phosphate (R00771, EC 5.3.1.9). Catalysed by glucose-6-phosphate isomerase: Hden_2602.
  UDP-glucose + D-Glucose 6-phosphate => alpha,alpha'-Trehalose 6-phosphate. UDP-glucose + alpha-D-Glucose 6-phosphate <=> UDP + alpha,alpha'-Trehalose 6-phosphate (R02737, EC 2.4.1.15). Catalysed by trehalose 6-phosphate synthase: Hden_1361.
  alpha,alpha'-Trehalose 6-phosphate => alpha,alpha-Trehalose. alpha,alpha'-Trehalose 6-phosphate + H2O <=> alpha,alpha-Trehalose + Orthophosphate (R02778, EC 3.1.3.12). Catalysed by trehalose 6-phosphate phosphatase: Hden_1358.
